RNA degradation - Aureliella helgolandensis
KEGG pathway ahel03018
Organism: Aureliella helgolandensis (Prokaryotes > Bacteria > Planctomycetota > Aureliella)
Genes are placed on KEGG's reference pathway by orthology. The organism may not use every step.
Class: Genetic Information Processing > Folding, sorting and degradation

The correct processing, quality control and turnover of cellular RNA molecules are critical to many aspects in the expression of genetic information. In eukaryotes, two major pathways of mRNA decay exist and both pathways are initiated by poly(A) shortening of the mRNA. In the 5' to 3' pathway, this is followed by decapping which then permits the 5' to 3' exonucleolytic degradation of transcripts. In the 3' to 5' pathway, the exosome, a large multisubunit complex, plays a key role. The exosome exists in archaeal cells, too. In bacteria, endoribonuclease E, a key enzyme involved in RNA decay and processing, organizes a protein complex called degradosome. RNase E or R interacts with the phosphate-dependent exoribonuclease polynucleotide phosphorylase, DEAD-box helicases, and additional factors in the RNA-degrading complex.

Genes:
* rppH (Q31a_28410): RNA pyrophosphohydrolase [K08311; EC 3.6.1.-]
* rne (Q31a_23930): Ribonuclease E [K08300; EC 3.1.26.12]
* Q31a_53820: hypothetical protein [K08300; EC 3.1.26.12]
* eno (Q31a_49660): Enolase [K01689; EC 4.2.1.11]
* pnp (Q31a_14290): Polyribonucleotide nucleotidyltransferase [K00962; EC 2.7.7.8]
* rhlE (Q31a_10420): ATP-dependent RNA helicase RhlE [K11927; EC 5.6.2.7]
* rnr (Q31a_59020): Ribonuclease R [K12573; EC 3.1.13.1]
* deaD (Q31a_13110): ATP-dependent RNA helicase DeaD [K05592; EC 5.6.2.7]
* cshA (Q31a_30550): DEAD-box ATP-dependent RNA helicase CshA [K05592; EC 5.6.2.7]
* recQ_1 (Q31a_05980): ATP-dependent DNA helicase RecQ [K03654; EC 5.6.2.4]
* recQ_2 (Q31a_27860): ATP-dependent DNA helicase RecQ [K03654; EC 5.6.2.4]
* recQ_3 (Q31a_45650): ATP-dependent DNA helicase RecQ [K03654; EC 5.6.2.4]
* recQ_4 (Q31a_61360): ATP-dependent DNA helicase RecQ [K03654; EC 5.6.2.4]
* Q31a_10800: hypothetical protein [K03628]
* Q31a_34760: hypothetical protein [K03628]
* rny (Q31a_24340): Ribonuclease Y [K18682; EC 3.1.-.-]
* dnaK_3 (Q31a_49710): Chaperone protein DnaK [K04043]
* groL_1 (Q31a_07440): 60 kDa chaperonin [K04077; EC 5.6.1.7]
* groL_2 (Q31a_54490): 60 kDa chaperonin [K04077; EC 5.6.1.7]
* groL_3 (Q31a_54510): 60 kDa chaperonin [K04077; EC 5.6.1.7]
* ppk (Q31a_62420): Polyphosphate kinase [K00937; EC 2.7.4.1]
* Q31a_49920: tRNA nucleotidyltransferase/poly(A) polymerase [K00970; EC 2.7.7.19]
